EMBL GEMs Jatrophihabitans endophyticus DSM 45627: Alanine and Aspartate Metabolism
Organism: Jatrophihabitans endophyticus DSM 45627
5 reactions and 8 genes.
The model file names no subsystems; reactions are grouped by the subsystem or pathway that their identifiers have in BiGG, VMH, KEGG or MetaCyc, so a group may be only a fragment of its pathway.

1. Alanine racemase (ALAR), EC 5.1.1.1
   L-Alanine <=> D-Alanine  (cytosol)
   Genes: WP_073389399.1

2. L-alanine transaminase (ALATA_L), EC 2.6.1.2
   2-Oxoglutarate + L-Alanine <=> L-Glutamate + Pyruvate  (cytosol)
   Genes: WP_073389558.1

3. Aspartate transaminase (ASPTA), EC 2.6.1.1
   2-Oxoglutarate + L-Aspartate <=> L-Glutamate + Oxaloacetate  (cytosol)
   Genes: WP_073387025.1 or WP_073387754.1 or WP_073389558.1 or WP_073392158.1

4. Asparagine synthase (glutamine-hydrolysing) (ASNS1), EC 6.3.5.4
   L-Aspartate + ATP + L-Glutamine + H2O => AMP + L-Asparagine + L-Glutamate + H+ + Diphosphate  (cytosol)
   Genes: WP_073390326.1 or WP_084180752.1

5. L-aspartate oxidase (ASPO1), EC 1.4.3.2
   L-Aspartate + H2O + O2 => Hydrogen peroxide + Ammonium + Oxaloacetate  (cytosol)
   Genes: WP_084181417.1